A KEGG organism pathway
Organism: Methylocystis parvus (Prokaryotes > Bacteria > Alphaproteobacteria > Methylocystis)
Derived from the reference map by orthology, which does not show that the pathway is active here.
Only part of this genome's gene assignments is listed here.

Genes
* F7D14_09555: DNA-directed RNA polymerase subunit alpha [K03040; EC 2.7.7.6]
* rpoB (F7D14_11420): DNA-directed RNA polymerase subunit beta [K03043; EC 2.7.7.6]
* rpoC (F7D14_11415): DNA-directed RNA polymerase subunit beta' [K03046; EC 2.7.7.6]
* F7D14_11605: DNA-directed RNA polymerase subunit omega [K03060; EC 2.7.7.6]

Name of this pathway: RNA polymerase - Methylocystis parvus
KEGG pathway mpar03020
Class: Genetic Information Processing > Transcription
